Organism: Gracilibacillus dipsosauri. Proteins placed by automatic annotation (unreviewed entries).

Member: thymidylate synthase (EC 2.1.1.45). Genes: thyA (DLJ74_09660, A0A317KZ41)
  dUMP + (6R)-5,10-methylene-5,6,7,8-tetrahydrofolate = 7,8-dihydrofolate + dTMP [RHEA:12104]

Pathway: dTTP biosynthesis (pyrimidine metabolism) in Gracilibacillus dipsosauri.
